A KEGG organism pathway
Organism: Thermotomaculum hydrothermale (Prokaryotes > Bacteria > Acidobacteriota > Thermotomaculum)
Derived from the reference map by orthology, which does not show that the pathway is active here.

Reactions:
  Acetyl-CoA <=> Acetoacetyl-CoA. 2 Acetyl-CoA <=> CoA + Acetoacetyl-CoA (R00238, EC 2.3.1.9). Catalysed by acetyl-CoA C-acetyltransferase: TTHT_1064, TTHT_1589.
  Succinate <=> Fumarate. Quinone + Succinate <=> Hydroquinone + Fumarate (R02164, EC 1.3.5.1). Catalysed by succinate dehydrogenase flavoprotein subunit: sdhA (TTHT_1842); succinate dehydrogenase iron-sulfur subunit: sdhB (TTHT_1841); succinate dehydrogenase cytochrome b subunit: sdhC (TTHT_1843).
  Pyruvate => Acetyl-CoA. 2 Reduced ferredoxin + Acetyl-CoA + CO2 + 2 H+ <=> 2 Oxidized ferredoxin + Pyruvate + CoA (R01196, EC 1.2.7.1, 1.2.7.11). Catalysed by 2-oxoglutarate/2-oxoacid ferredoxin oxidoreductase subunit alpha: TTHT_0251, TTHT_0553; 2-oxoglutarate/2-oxoacid ferredoxin oxidoreductase subunit beta: TTHT_0252, TTHT_0552; pyruvate-ferredoxin/flavodoxin oxidoreductase: nifJ (TTHT_0922).
  Butanal => Butanoyl-CoA. Butanal + CoA + NAD+ <=> Butanoyl-CoA + NADH + H+ (R01172, EC 1.2.1.10). Catalysed by acetaldehyde dehydrogenase / alcohol dehydrogenase: TTHT_1726.
  Butanoyl-CoA <=> Butanoylphosphate. Butanoyl-CoA + Orthophosphate <=> CoA + Butanoylphosphate (R01174, EC 2.3.1.19). Catalysed by phosphate butyryltransferase: TTHT_0852, TTHT_0853, TTHT_2090.
  Butanoyl-CoA => Crotonoyl-CoA. Butanoyl-CoA + FAD <=> FADH2 + Crotonoyl-CoA (R01175, EC 1.3.8.1). Catalysed by butyryl-CoA dehydrogenase: TTHT_0636, TTHT_1587, TTHT_1728.
  Butanoic acid <=> Butanoylphosphate. ATP + Butanoic acid <=> ADP + Butanoylphosphate (R01688, EC 2.7.2.7). Catalysed by butyrate kinase: TTHT_0854, TTHT_2089.
  Crotonoyl-CoA <=> (S)-3-Hydroxybutanoyl-CoA. (S)-3-Hydroxybutanoyl-CoA <=> Crotonoyl-CoA + H2O (R03026, EC 4.2.1.150). Catalysed by short-chain-enoyl-CoA hydratase: crt (TTHT_2177).
  (S)-3-Hydroxybutanoyl-CoA <=> Acetoacetyl-CoA. (S)-3-Hydroxybutanoyl-CoA + NAD+ <=> Acetoacetyl-CoA + NADH + H+ (R01975, EC 1.1.1.35). Catalysed by 3-hydroxyacyl-CoA dehydrogenase: fadN (TTHT_0008).
  (S)-3-Hydroxybutanoyl-CoA <=> Acetoacetyl-CoA. (S)-3-Hydroxybutanoyl-CoA + NADP+ <=> Acetoacetyl-CoA + NADPH + H+ (R01976, EC 1.1.1.157). Catalysed by 3-hydroxybutyryl-CoA dehydrogenase: TTHT_0445, TTHT_0873.
  Glutaconyl-1-CoA => Crotonoyl-CoA. Glutaconyl-1-CoA <=> Crotonoyl-CoA + CO2 (R03028, EC 1.3.8.6, 7.2.4.5). Catalysed by glutaconyl-CoA/methylmalonyl-CoA decarboxylase subunit gamma: TTHT_1680.

The pathway described above: Butanoate metabolism - Thermotomaculum hydrothermale
KEGG pathway thyd00650
Class: Metabolism > Carbohydrate metabolism
